Pathway: Tryptophan metabolism - Bartonella elizabethae
KEGG pathway bez00380
Organism: Bartonella elizabethae (Prokaryotes > Bacteria > Alphaproteobacteria > Bartonella)
Projected from a reference pathway through KEGG orthologs, so not all of it need apply to this organism.
Class: Metabolism > Amino acid metabolism

Reactions
* Indole-3-acetaldehyde => Indole-3-acetate. Indole-3-acetaldehyde + NAD+ + H2O <=> Indole-3-acetate + NADH + H+ (R02678, EC 1.2.1.3). Catalysed by aldehyde dehydrogenase (NAD+): NCTC12898_00222.
* 2-Oxoadipate => Glutaryl-CoA. 2-Oxoadipate + CoA + NAD+ <=> Glutaryl-CoA + CO2 + NADH + H+ (R01933, EC 1.2.1.-). Catalysed by dihydrolipoyl dehydrogenase: lpd (NCTC12898_00514), lpd3 (NCTC12898_01601); 2-oxoglutarate dehydrogenase E2 component (dihydrolipoamide succinyltransferase): sucB (NCTC12898_01602).
* 5-Hydroxyindoleacetaldehyde => 5-Hydroxyindoleacetate. 5-Hydroxyindoleacetaldehyde + NAD+ + H2O <=> 5-Hydroxyindoleacetate + H+ + NADH (R04903, EC 1.2.1.3). Catalysed by aldehyde dehydrogenase (NAD+): NCTC12898_00222.
